Folate metabolism in Bradyrhizobium japonicum E109
Subsystem of AGORA2 Bradyrhizobium japonicum E109, a genome-scale metabolic model of Bradyrhizobium japonicum E109, version 2.01. It holds 20 reactions and 18 genes.

1. 4-amino-4-deoxychorismate synthase (ADCS), EC 2.6.1.85
   chorismate + L-glutamine -> 4-amino-4-deoxychorismate + L-glutamate  (cytosol)
   Genes: Bradyrhizobium_japonicum_E109__.RAST.CDS.8113 or Bradyrhizobium_japonicum_E109__.RAST.CDS.7660 or Bradyrhizobium_japonicum_E109__.RAST.CDS.8112

2. dihydrofolate synthase (DHFS), EC 6.3.2.12
   ATP + Dihydropteroate + L-glutamate -> ADP + 7,8-Dihydrofolate + H+ + phosphate  (cytosol)
   Genes: Bradyrhizobium_japonicum_E109__.RAST.CDS.772 and Bradyrhizobium_japonicum_E109__.RAST.CDS.772

3. dihydrofolate reductase (DHFOR2), EC 1.5.1.3
   7,8-Dihydrofolate + NADP+ <-> Folate + NADPH  (cytosol)
   Genes: Bradyrhizobium_japonicum_E109__.RAST.CDS.3031

4. Dihydrofolate Reductase (DHFR), EC 1.5.1.3
   7,8-Dihydrofolate + H+ + NADPH <-> NADP+ + 5,6,7,8-Tetrahydrofolate  (cytosol)
   Genes: Bradyrhizobium_japonicum_E109__.RAST.CDS.3031

5. TetrahydrofolateL-glutamate gamma-ligase (ADP-forming) (FPGS_tm), EC 6.3.2.17
   ATP + L-glutamate + 5,6,7,8-Tetrahydrofolate -> ADP + H+ + phosphate + Tetrahydrofolyl-[Glu](2)  (cytosol)
   Genes: Bradyrhizobium_japonicum_E109__.RAST.CDS.772 and Bradyrhizobium_japonicum_E109__.RAST.CDS.772

6. Folylpolyglutamate Synthetase (10Fthf) (FPGS7), EC 6.3.2.17
   10-Formyltetrahydrofolate + ATP + 4 L-glutamate -> 10-formyltetrahydrofolate-[Glu](5) + ADP + 3 H2O + H+ + phosphate  (cytosol)
   Genes: Bradyrhizobium_japonicum_E109__.RAST.CDS.772 and Bradyrhizobium_japonicum_E109__.RAST.CDS.772

7. alkaline phosphatase (Dihydroneopterin) (AKP1), EC 3.1.3.1
   7,8-dihydroneopterin 3-triphosphate(4-) + 3 H2O -> Dihydroneopterin + 2 H+ + 3 phosphate  (cytosol)
   Genes: Bradyrhizobium_japonicum_E109__.RAST.CDS.1612 or Bradyrhizobium_japonicum_E109__.RAST.CDS.1185 or Bradyrhizobium_japonicum_E109__.RAST.CDS.514 or Bradyrhizobium_japonicum_E109__.RAST.CDS.7427 or Bradyrhizobium_japonicum_E109__.RAST.CDS.5966

8. dihydroneopterin aldolase (DHNPA), EC 4.1.2.25
   Dihydroneopterin -> 2-Amino-4-hydroxy-6-hydroxymethyl-7,8-dihydropteridine + glycolaldehyde  (cytosol)
   Genes: Bradyrhizobium_japonicum_E109__.RAST.CDS.7001

9. dihydropteroate synthase (DHPS), EC 2.5.1.15
   2-Amino-4-hydroxy-6-hydroxymethyl-7,8-dihydropteridine + 4-Aminobenzoate -> Dihydropteroate + H2O  (cytosol)
   Genes: Bradyrhizobium_japonicum_E109__.RAST.CDS.7000

10. 2-amino-4-hydroxy-6-hydroxymethyldihydropteridine diphosphokinase (HPPK), EC 2.7.6.3
   2-Amino-4-hydroxy-6-hydroxymethyl-7,8-dihydropteridine + ATP -> 2-Amino-4-hydroxy-6-hydroxymethyl-7,8-dihydropteridine diphosphate + AMP + H+  (cytosol)
   Genes: Bradyrhizobium_japonicum_E109__.RAST.CDS.7002

11. dihydropteroate synthase (FOLD3), EC 2.5.1.15
   2-Amino-4-hydroxy-6-hydroxymethyl-7,8-dihydropteridine diphosphate + 4-Aminobenzoate -> Dihydropteroate + Diphosphate  (cytosol)
   Genes: Bradyrhizobium_japonicum_E109__.RAST.CDS.7000

12. 5-Formethyltetrahydrofolate Cyclo-Ligase (FTHFCL), EC 6.3.3.2
   5-formyltetrahydrofolate(2-) + ATP -> ADP + 5,10-Methenyltetrahydrofolate + phosphate  (cytosol)
   Genes: Bradyrhizobium_japonicum_E109__.RAST.CDS.8642

13. Methenyltetrahydrofolate Cyclohydrolase (MTHFC), EC 3.5.4.9
   H2O + 5,10-Methenyltetrahydrofolate <-> 10-Formyltetrahydrofolate + H+  (cytosol)
   Genes: Bradyrhizobium_japonicum_E109__.RAST.CDS.538 and Bradyrhizobium_japonicum_E109__.RAST.CDS.538

14. formyltetrahydrofolate deformylase (FTHFD), EC 3.5.1.10
   10-Formyltetrahydrofolate + H2O -> Formate + H+ + 5,6,7,8-Tetrahydrofolate  (cytosol)
   Genes: Bradyrhizobium_japonicum_E109__.RAST.CDS.3926

15. Methylenetetrahydrofolate Dehydrogenase (NADP) (MTHFD), EC 1.5.1.5
   5,10-Methylenetetrahydrofolate + NADP+ <-> 5,10-Methenyltetrahydrofolate + NADPH  (cytosol)
   Genes: Bradyrhizobium_japonicum_E109__.RAST.CDS.538 and Bradyrhizobium_japonicum_E109__.RAST.CDS.538

16. methylenetetrahydrofolate reductase NADPH2 (METFR), EC 1.5.1.20
   5-Methyltetrahydrofolate + NADP+ <-> 2 H+ + 5,10-Methylenetetrahydrofolate + NADPH  (cytosol)
   Genes: Bradyrhizobium_japonicum_E109__.RAST.CDS.8755

17. GTP 7, 8-8, 9-Dihydrolase (r0120), EC 3.5.4.16
   GTP + H2O -> Formamidopyrimidine nucleoside triphosphate  (cytosol)
   Genes: Bradyrhizobium_japonicum_E109__.RAST.CDS.4434

18. Formamidopyrimidine Nucleoside Triphosphate 7, 8-8, 9-Dihydrolase (r0775), EC 3.5.4.16
   Formamidopyrimidine nucleoside triphosphate + H2O -> 2,5-Diaminopyrimidine nucleoside triphosphate + Formate + H+  (cytosol)
   Genes: Bradyrhizobium_japonicum_E109__.RAST.CDS.4434

19. GTP 7, 8-8, 9-Dihydrolase (r0777), EC 3.5.4.16
   2,5-Diaminopyrimidine nucleoside triphosphate -> 2,5-Diamino-6-(5-triphosphoryl-3,4-trihydroxy-2-oxopentyl)- amino-4-oxopyrimidine  (cytosol)
   Genes: Bradyrhizobium_japonicum_E109__.RAST.CDS.4434

20. 2-Amino-4-Hydroxy-6- (Erythro-1, 2, 3-Trihydroxypropyl) Dihydropteridine Triphosphate 7, 8-8, 9-Dihydrolase (r0708), EC 3.5.4.16
   7,8-dihydroneopterin 3-triphosphate(4-) + H2O -> 2,5-Diamino-6-(5-triphosphoryl-3,4-trihydroxy-2-oxopentyl)- amino-4-oxopyrimidine  (cytosol)
   Genes: Bradyrhizobium_japonicum_E109__.RAST.CDS.4434